Basal transcription factors - Halorubrum ezzemoulense
KEGG pathway hezz03022
Organism: Halorubrum ezzemoulense (Prokaryotes > Archaea > Methanobacteriota > Halorubrum)
The steps and any description are KEGG's general ones. This genome's genes are matched to them by orthology.
Class: Genetic Information Processing > Transcription

Genes
- EO776_02560: transcription initiation factor IIB [K03124]
- EO776_08855: transcription initiation factor IIB [K03124]
- EO776_17750: transcription initiation factor IIB 3 [K03124]
- EO776_04120: transcription initiation factor IIB [K03124]
- EO776_00370: transcription initiation factor IIB family protein [K03124]
- EO776_08785: transcription initiation factor IIB [K03124]
- EO776_07450: transcription initiation factor IIB [K03124]
- EO776_08925: TATA-box-binding protein [K03120]
- EO776_15045: TATA-box-binding protein [K03120]
- EO776_11405: transcription factor [K03136]
- EO776_09245: DEAD/DEAH box helicase [K10843; EC 5.6.2.4]
- EO776_15055: ATP-dependent DNA helicase [K10844; EC 5.6.2.3]
- EO776_05760: ATP-dependent DNA helicase [K10844; EC 5.6.2.3]
